# itgav
Organism: Danio rerio

Ligands in cell-cell communication lists:
- adam15: listed by ConnectomeDB2025; inferred from the human pair; PMID 9516430, 9914169
- adam23a: listed by ConnectomeDB2025; inferred from the human pair; PMID 10749942, 19549921
- adam9b: listed by ConnectomeDB2025; inferred from the human pair; PMID 11162558, 15361064
- agrn: listed by ConnectomeDB2025; inferred from the human pair; PMID 9367446
- angpt2a: listed by ConnectomeDB2025; inferred from the human pair; PMID 16424009
- angptl3: listed by ConnectomeDB2025; inferred from the human pair; PMID 11877390
- asgr1b: listed by ConnectomeDB2025; inferred from the human pair; PMID 22560905
- ccl35.1: listed by ConnectomeDB2025; inferred from the human pair; PMID 23125415, 24789099
- ccn1: listed by ConnectomeDB2025; inferred from the human pair; PMID 11287419, 9446626
- ccn2a: listed by ConnectomeDB2025; inferred from the human pair; PMID 12695522
- cd40lg: listed by ConnectomeDB2025; inferred from the human pair; PMID 31331973, 33571526
- col18a1b: listed by ConnectomeDB2025; inferred from the human pair; PMID 11158588, 12682293
- col1a1a: listed by ConnectomeDB2025; inferred from the human pair; PMID 1693626
- col4a3: listed by ConnectomeDB2025; inferred from the human pair; PMID 12842087, 14610079
- comp: listed by ConnectomeDB2025; inferred from the human pair; PMID 20033473
- cxcl12a: listed by ConnectomeDB2025; inferred from the human pair; PMID 29301984
- edil3a: listed by ConnectomeDB2025; inferred from the human pair; PMID 10196194, 28846069
- egfl7: listed by ConnectomeDB2025; inferred from the human pair; PMID 29483510
- fbln2: listed by ConnectomeDB2025; inferred from the human pair; PMID 7543056
- fbn1: listed by ConnectomeDB2025; inferred from the human pair; PMID 12807887, 17158881, 20686071
- fga: listed by ConnectomeDB2025; inferred from the human pair; PMID 15031111
- fgb: listed by ConnectomeDB2025; inferred from the human pair; PMID 15031111
- fgf1a: listed by ConnectomeDB2025; inferred from the human pair; PMID 18441324
- fgf2: listed by ConnectomeDB2025; inferred from the human pair; PMID 28302677
- fgg: listed by ConnectomeDB2025; inferred from the human pair; PMID 15031111
- fn1b: listed by ConnectomeDB2025; inferred from the human pair; PMID 15031111, 1693626, 18599809, 33141174
- fndc5a: listed by ConnectomeDB2025; inferred from the human pair; PMID 30550785
- hmgb1a: listed by ConnectomeDB2025; inferred from the human pair; PMID 20826760
- igf1: listed by ConnectomeDB2025; inferred from the human pair; PMID 19578119
- igf2a: listed by ConnectomeDB2025; inferred from the human pair; PMID 28873464
- il1b: listed by ConnectomeDB2025; inferred from the human pair; PMID 29030430
- l1camb: listed by ConnectomeDB2025; inferred from the human pair; PMID 10871287, 9396761
- lama4: listed by ConnectomeDB2025; inferred from the human pair; PMID 12454288
- ly6m2: listed by ConnectomeDB2025; inferred from the human pair; PMID 11053440
- mfge8a: listed by ConnectomeDB2025; inferred from the human pair; PMID 17620600, 24441829
- mhc1zca: listed by ConnectomeDB2025; inferred from the human pair; PMID 9813179
- nid1b: listed by ConnectomeDB2025; inferred from the human pair; PMID 7797588, 9686320
- nrg1: listed by ConnectomeDB2025; inferred from the human pair; PMID 20682778
- pecam1b: listed by ConnectomeDB2025; inferred from the human pair; PMID 7542249
- postna: listed by ConnectomeDB2025; inferred from the human pair; PMID 12235007, 27905395
- ptn: listed by ConnectomeDB2025; inferred from the human pair; PMID 19141530
- si:ch73-208g10.1: listed by ConnectomeDB2025; inferred from the human pair; PMID 11435317, 15355350
- spp1: listed by ConnectomeDB2025; inferred from the human pair; PMID 10835423, 16005200, 7592829
- tgfb1a: listed by ConnectomeDB2025; inferred from the human pair; PMID 11970960, 25383667, 27033701, 28117447, 31955848
- tgfb3: listed by ConnectomeDB2025; inferred from the human pair; PMID 11821050, 25383667
- thbs1a: listed by ConnectomeDB2025; inferred from the human pair; PMID 2478219, 39304722
- thy1: listed by ConnectomeDB2025; inferred from the human pair; PMID 18346467, 29212879, 31672942
- tnca: listed by ConnectomeDB2025; inferred from the human pair; PMID 7693733, 9219848, 9314546
- vtna: listed by ConnectomeDB2025; inferred from the human pair; PMID 11156415, 1532572, 1693626, 1694173, 18599809, 23154389, 33526813
- vwf: listed by ConnectomeDB2025; inferred from the human pair; PMID 18927433